Homology Directed Repair

Organism: Danio rerio
Source: Reactome R-DRE-5693538; GO: double-strand break repair via homologous recombination (GO:0000724)

Inferred computationally, by protein orthology, from the curated human pathway; names of forms and residue numbers follow that pathway's proteins.

Evidence (PubMed): 11376695, 20965415, 12427531, 11242102

Parent pathway: DNA Double-Strand Break Repair
Child pathways:
- HDR through Homologous Recombination (HRR) or Single Strand Annealing (SSA)
- HDR through MMEJ (alt-NHEJ)

Genes (sub-pathways included) (92): A0A0N4SUD2, A0A0R4IT14, A0A8M9PSF9, A0A8N7T6W3, E7F6Y7, F1QXE3, F8W2F9, R4GE15, abraxas1, atm, atrip, babam1, babam2, brca2, brip1, ccna1, ccna2, cdk2, eme1, ercc1, ercc4, fen1, fignl1, firrm, h2af1al, hist2h2l, hist2h3ca1, kat5a, lig1, lig3, mre11a, mus81, nbn, nsd2, parp1, pcna, pias4a, pold1, pold2, pold4, pole, pole2, pole3, pole4, polh, ppp4cb, ppp4r2a, rad1, rad17, rad50, rad51, rad51ap1, rad51b, rad51c, rad51d, rad9a, rad9b, rbbp8, rfc1, rfc3, rfc4, rfc5, rhno1, rmi1, rmi2, rnf168, rnf8, rpa1, rpa2, rpa3, rps27a, si:ch1073-159d7.2, si:dkey-23a13.22, si:dkey-261m9.19, si:dkey-261m9.6, sirt6, slx1b, sumo2b, top3a, topbp1, uba52, ubc, ube2ib, ube2na, ube2nb, ube2v2, xrcc1, xrcc2, xrcc3, zgc:173585, zgc:173587, zgc:194989